Taurine and hypotaurine metabolism - Candidatus Methylospira mobilis
KEGG pathway mmob00430
Organism: Candidatus Methylospira mobilis (Prokaryotes > Bacteria > other Gammaproteobacteria > Methylospira)
Genes are placed on KEGG's reference pathway by orthology. The organism may not use every step.
Class: Metabolism > Metabolism of other amino acids

Reactions
  Acetyl phosphate <=> Acetate. ATP + Acetate <=> ADP + Acetyl phosphate (R00315, EC 2.7.2.1). Catalysed by acetate kinase: F6R98_04960.
  L-Cysteate => Taurine. L-Cysteate <=> Taurine + CO2 (R01682, EC 4.1.1.15). Catalysed by glutamate decarboxylase: F6R98_03250.
  Taurine => 5-L-Glutamyl-taurine. (5-L-Glutamyl)-peptide + Taurine <=> Peptide + 5-L-Glutamyl-taurine (R01687, EC 2.3.2.2). Catalysed by gamma-glutamyltranspeptidase / glutathione hydrolase: ggt (F6R98_09070).
  L-Alanine <=> Pyruvate. L-Alanine + NAD+ + H2O <=> Pyruvate + Ammonia + NADH + H+ (R00396, EC 1.4.1.1). Catalysed by alanine dehydrogenase: ald (F6R98_13615).
  3-Sulfino-L-alanine => Hypotaurine. 3-Sulfino-L-alanine <=> Hypotaurine + CO2 (R02466, EC 4.1.1.15). Catalysed by glutamate decarboxylase: F6R98_03250.
